Organism: Brassica napus. Proteins placed by automatic annotation (unreviewed entries).

Other members. Genes: BnaA01g27800D (GSBRNA2T00086342001, A0A078I7H7), BnaC01g34640D (GSBRNA2T00093888001, A0A078IIT4)

Pathway: beta-alanine biosynthesis (amino-acid biosynthesis) in Brassica napus.
